Carbohydrate metabolism > nucleotide sugar biosynthesis > GDP-L-fucose biosynthesis > de novo biosynthesis > GDP-D-mannose 4,6-dehydratase (MUR1)
Panicum hallii, MapMan bin assignment (PLAZA 5.0)

Identifier: 3.13.2.1.1
Parent bin: Carbohydrate metabolism > nucleotide sugar biosynthesis > GDP-L-fucose biosynthesis > de novo biosynthesis

Genes assigned to this bin (2):
- Pahal.4G334500
- Pahal.8G051400
